1-deoxy-D-xylulose 5-phosphate biosynthesis in Rhodococcus koreensis

Class: Metabolic intermediate biosynthesis. Proteins placed by automatic annotation (unreviewed entries).

Sub-pathway: 1-deoxy-D-xylulose 5-phosphate from D-glyceraldehyde 3-phosphate and pyruvate
Step 1 of 1: 1-deoxy-D-xylulose-5-phosphate synthase (EC 2.2.1.7). Genes: dxs (SAMN04490239_2045, A0A1H4N0Z7)
  D-glyceraldehyde 3-phosphate + pyruvate + H(+) = 1-deoxy-D-xylulose 5-phosphate + CO2 [RHEA:12605]
